Photosynthesis > photophosphorylation > chlororespiration > NADH dehydrogenase-like (NDH) complex > subcomplex A > component NdhM
Petunia axillaris, MapMan bin assignment (PLAZA 5.0)

Identifier: 1.1.8.1.2.6
Parent bin: Photosynthesis > photophosphorylation > chlororespiration > NADH dehydrogenase-like (NDH) complex > subcomplex A

Genes assigned to this bin (1):
- Peaxi162Scf00066g00422
